Phosphatidylglycerol biosynthesis in Clostridium collagenovorans DSM 3089

Class: Phospholipid metabolism. Proteins placed by automatic annotation (unreviewed entries).

Sub-pathway: phosphatidylglycerol from CDP-diacylglycerol
Step 1 of 2: CDP-diacylglycerol--glycerol-3-phosphate 1-phosphatidyltransferase (EC 2.7.8.5). Genes: SAMN02745196_00355 (A0A1M5SXI8), SAMN02745196_02882 (A0A1M5YGJ2)
  a CDP-1,2-diacyl-sn-glycerol + sn-glycerol 3-phosphate = a 1,2-diacyl-sn-glycero-3-phospho-(1'-sn-glycero-3'-phosphate) + CMP + H(+) [RHEA:12593]
